# Sulfur relay system - Xanthomonas translucens pv. undulosa
KEGG pathway xtn04122
Organism: Xanthomonas translucens pv. undulosa (Prokaryotes > Bacteria > other Gammaproteobacteria > Xanthomonas)
The steps and any description are KEGG's general ones. This genome's genes are matched to them by orthology.
Class: Genetic Information Processing > Folding, sorting and degradation

Interactions and regulation (reference wiring, genes placed by orthology)
FD63_04385 [moaD] binds FD63_09495 [moeZR].
FD63_04385 [moaD] activates FD63_04390 [MOCS2B].

Genes
FD63_11980: sulfurtransferase [K01011; EC 2.8.1.1, 2.8.1.2]
FD63_10175: tRNA 2-thiouridylase [K00566; EC 2.8.1.13]
FD63_04390: molybdopterin-converting factor chain 2 [K03635; EC 2.8.1.12]
FD63_04370: cyclic pyranopterin monophosphate synthase [K03639; EC 4.1.99.22]
FD63_04385: molybdopterin biosynthesis protein D chain [K03636]
FD63_09495: molybdopterin biosynthesis protein MoeB [K21147; EC 2.7.7.80, 2.7.7.-, 2.8.1.11, 2.8.1.-]
FD63_04380: molybdenum cofactor biosynthesis protein MoaC [K03637; EC 4.6.1.17]
FD63_14085: molybdopterin biosynthesis protein B [K03638; EC 2.7.7.75]
FD63_14645: thiamine biosynthesis protein ThiS [K03154]
